Tetrahydrofolate interconversion in SAR86 cluster bacterium SAR86E

Class: One-carbon metabolism. Proteins placed by automatic annotation (unreviewed entries).

Member: glycine hydroxymethyltransferase (EC 2.1.2.1). Genes: glyA (B273_0678, K6G445)
  (6R)-5,10-methylene-5,6,7,8-tetrahydrofolate + glycine + H2O = (6S)-5,6,7,8-tetrahydrofolate + L-serine [RHEA:15481]
Member: methylenetetrahydrofolate reductase (NADH) (EC 1.5.1.54); methylenetetrahydrofolate reductase [NAD(P)H] (EC 1.5.1.20). Genes: B273_0964 (K6H301)
  (6S)-5-methyl-5,6,7,8-tetrahydrofolate + NAD(+) = (6R)-5,10-methylene-5,6,7,8-tetrahydrofolate + NADH + H(+) [RHEA:19821]
Member: methylenetetrahydrofolate dehydrogenase (NADP(+)) (EC 1.5.1.5); methenyltetrahydrofolate cyclohydrolase (EC 3.5.4.9). Genes: folD (B273_0364, K6GJX7)
  (6R)-5,10-methylene-5,6,7,8-tetrahydrofolate + NADP(+) = (6R)-5,10-methenyltetrahydrofolate + NADPH [RHEA:22812]
  (6R)-5,10-methenyltetrahydrofolate + H2O = (6R)-10-formyltetrahydrofolate + H(+) [RHEA:23700]
